Phytoene biosynthesis in Saitozyma podzolica

Class: Carotenoid biosynthesis. Proteins placed by automatic annotation (unreviewed entries).

Sub-pathway: all-trans-phytoene from geranylgeranyl diphosphate
Step 1 of 1: 15-cis-phytoene synthase (EC 2.5.1.32); lycopene beta-cyclase (EC 5.5.1.19). Genes: EHS25_006593 (A0A427YS83)
  2 (2E,6E,10E)-geranylgeranyl diphosphate = 15-cis-phytoene + 2 diphosphate [RHEA:34475]
  all-trans-lycopene = gamma-carotene [RHEA:32219]
  gamma-carotene = all-trans-beta-carotene [RHEA:32239]
